A KEGG organism pathway
Organism: Brevibacillus brevis (Prokaryotes > Bacteria > Bacilli > Brevibacillus)
Genes are placed on KEGG's reference pathway by orthology. The organism may not use every step.

Genes
secY (BBR47_02410): preprotein translocase SecY subunit [K03076]
secE (BBR47_02040): preprotein translocase SecE subunit [K03073]
secG (BBR47_52250): preprotein translocase subunit [K03075]
secD (BBR47_18780): protein-export membrane protein SecD [K03072]
secF (BBR47_18790): protein-export membrane protein SecF [K03074]
yrbF (BBR47_18720): conserved hypothetical protein [K03210]
spoIIIJ (BBR47_59450): membrane protein OxaA precursor [K03217]
secA (BBR47_53090): preprotein translocase SecA subunit [K03070; EC 7.4.2.8]
ffh (BBR47_36180): signal recognition particle protein fifty-four homolog [K03106; EC 3.6.5.4]
BBR47_srp0010: bacterial signal recognition particle RNA [K01983]
ftsY (BBR47_36200): probable cell division protein FtsY [K03110]
BBR47_45450: conserved hypothetical protein [K01551; EC 7.3.2.7, 7.3.-.-]
BBR47_01740: putative sec-independent protein translocase protein [K03116]
BBR47_05210: probable sec-independent protein translocase protein [K03116]
BBR47_05220: sec-independent protein translocase protein [K03118]
BBR47_35530: signal peptidase I [K03100; EC 3.4.21.89]
BBR47_36110: signal peptidase I [K03100; EC 3.4.21.89]
BBR47_36720: signal peptidase I [K03100; EC 3.4.21.89]
BBR47_42320: putative signal peptidase I [K03100; EC 3.4.21.89]
BBR47_45930: putative signal peptidase I [K03100; EC 3.4.21.89]
lspA (BBR47_37810): lipoprotein signal peptidase [K03101; EC 3.4.23.36]

The pathway described above: Protein export - Brevibacillus brevis
KEGG pathway bbe03060
Class: Genetic Information Processing > Folding, sorting and degradation
